# Pyrimidine metabolism - Neomicrococcus aestuarii
KEGG pathway nae00240
Organism: Neomicrococcus aestuarii (Prokaryotes > Bacteria > Actinomycetota > Neomicrococcus)
Genes are placed on KEGG's reference pathway by orthology. The organism may not use every step.
Class: Metabolism > Nucleotide metabolism

Pyrimidine deoxyribonucleotide biosynthesis, UDP => dTTP (module M00938, complete in this genome)
1) UDP => dUDP. dUDP + Thioredoxin disulfide + H2O <=> Thioredoxin + UDP (R02018, EC 1.17.4.1). Catalysed by ribonucleoside-diphosphate reductase alpha chain: BHE16_02145; ribonucleoside-diphosphate reductase beta chain: BHE16_02150.
2) dUDP <=> dUTP. ATP + dUDP <=> ADP + dUTP (R02331, EC 2.7.4.6). Catalysed by nucleoside-diphosphate kinase: BHE16_02075.
3) dUTP => dUMP. dUTP + H2O <=> dUMP + Diphosphate (R02100, EC 3.6.1.23). Catalysed by dUTP diphosphatase: BHE16_00660.
4) dUMP => dTMP. dUMP + 5,10-Methylenetetrahydrofolate <=> Dihydrofolate + dTMP (R02101, EC 2.1.1.45). Catalysed by thymidylate synthase: BHE16_11270.
5) dTMP => dTDP. ATP + dTMP <=> ADP + dTDP (R02094, EC 2.7.4.9). Catalysed by dTMP kinase: BHE16_06170.
6) dTDP <=> dTTP. ATP + dTDP <=> ADP + dTTP (R02093, EC 2.7.4.6). Catalysed by nucleoside-diphosphate kinase: BHE16_02075.

Pyrimidine ribonucleotide biosynthesis, UMP => UDP/UTP,CDP/CTP (module M00052, complete in this genome)
1) UMP <=> UDP. ATP + UMP <=> ADP + UDP (R00158, EC 2.7.4.22). Catalysed by uridylate kinase: BHE16_04360.
2) UDP <=> UTP. ATP + UDP <=> ADP + UTP (R00156, EC 2.7.4.6). Catalysed by nucleoside-diphosphate kinase: BHE16_02075.
3) UTP => CTP. ATP + UTP + Ammonia <=> ADP + Orthophosphate + CTP (R00571, EC 6.3.4.2). Catalysed by CTP synthase: BHE16_03675. Alternatively: ATP + UTP + L-Glutamine + H2O <=> ADP + Orthophosphate + CTP + L-Glutamate (R00573, EC 6.3.4.2). Catalysed by CTP synthase: BHE16_03675.
4) CTP <=> CDP. ATP + CDP <=> ADP + CTP (R00570, EC 2.7.4.6). Catalysed by nucleoside-diphosphate kinase: BHE16_02075.

Deoxyribonucleotide biosynthesis, ADP/GDP/CDP/UDP => dATP/dGTP/dCTP/dUTP (module M00053, complete in this genome)
1) ADP => dADP. dADP + Thioredoxin disulfide + H2O <=> Thioredoxin + ADP (R02017, EC 1.17.4.1). Catalysed by ribonucleoside-diphosphate reductase alpha chain: BHE16_02145; ribonucleoside-diphosphate reductase beta chain: BHE16_02150.
2) dADP => dATP. ATP + dADP <=> ADP + dATP (R01137, EC 2.7.4.6). Catalysed by nucleoside-diphosphate kinase: BHE16_02075.
3) New starting compound: GDP => dGDP. dGDP + Thioredoxin disulfide + H2O <=> GDP + Thioredoxin (R02019, EC 1.17.4.1). Catalysed by ribonucleoside-diphosphate reductase alpha chain: BHE16_02145; ribonucleoside-diphosphate reductase beta chain: BHE16_02150.
4) dGDP => dGTP. ATP + dGDP <=> ADP + dGTP (R01857, EC 2.7.4.6). Catalysed by nucleoside-diphosphate kinase: BHE16_02075.
5) New starting compound: CDP => dCDP. dCDP + Thioredoxin disulfide + H2O <=> Thioredoxin + CDP (R02024, EC 1.17.4.1). Catalysed by ribonucleoside-diphosphate reductase alpha chain: BHE16_02145; ribonucleoside-diphosphate reductase beta chain: BHE16_02150.
6) dCDP <=> dCTP. ATP + dCDP <=> ADP + dCTP (R02326, EC 2.7.4.6). Catalysed by nucleoside-diphosphate kinase: BHE16_02075.
7) New starting compound: UDP => dUDP. Reaction R02018 (BHE16_02145, BHE16_02150), as in step 1 of module M00938.
8) dUDP <=> dUTP. Reaction R02331 (BHE16_02075), as in step 2 of module M00938.

De novo pyrimidine biosynthesis, glutamine (+ PRPP) => UMP (module M00051, partly present)
1) L-Glutamine => Carbamoyl phosphate. 2 ATP + L-Glutamine + HCO3- + H2O <=> 2 ADP + Orthophosphate + L-Glutamate + Carbamoyl phosphate (R00575, EC 6.3.5.5). Catalysed by carbamoyl-phosphate synthase large subunit: BHE16_02420; carbamoyl-phosphate synthase small subunit: BHE16_02415.
2) Carbamoyl phosphate => N-Carbamoyl-L-aspartate. Carbamoyl phosphate + L-Aspartate <=> Orthophosphate + N-Carbamoyl-L-aspartate (R01397, EC 2.1.3.2). Catalysed by aspartate carbamoyltransferase catalytic subunit: BHE16_02400.
3) N-Carbamoyl-L-aspartate <=> (S)-Dihydroorotate. (S)-Dihydroorotate + H2O <=> N-Carbamoyl-L-aspartate (R01993, EC 3.5.2.3). Catalysed by dihydroorotase: BHE16_02405.
4) (S)-Dihydroorotate <=> Orotate. (S)-Dihydroorotate + Quinone <=> Orotate + Hydroquinone (R01868, EC 1.3.5.2). Catalysed by dihydroorotate dehydrogenase: BHE16_02630.
5) Orotate + 5-Phospho-alpha-D-ribose 1-diphosphate <=> Orotidine 5'-phosphate. Orotidine 5'-phosphate + Diphosphate <=> Orotate + 5-Phospho-alpha-D-ribose 1-diphosphate (R01870, EC 2.4.2.10). Catalysed by orotate phosphoribosyltransferase: BHE16_07370.
6) Orotidine 5'-phosphate => UMP. Orotidine 5'-phosphate <=> UMP + CO2 (R00965, EC 4.1.1.23). Catalysed by orotidine-5'-phosphate decarboxylase: BHE16_02425.

Further reactions
- 3-Ureidopropionate => beta-Alanine. 3-Ureidopropionate + H2O <=> beta-Alanine + CO2 + Ammonia (R00905, EC 3.5.1.6). Catalysed by beta-ureidopropionase / N-carbamoyl-L-amino-acid hydrolase: BHE16_04635, BHE16_06820.
- (R)-3-Ureidoisobutyrate => (R)-3-Amino-2-methylpropanoate. (R)-3-Ureidoisobutyrate + H2O <=> (R)-3-Amino-2-methylpropanoate + CO2 + Ammonia (R04666, EC 3.5.1.6). Catalysed by beta-ureidopropionase / N-carbamoyl-L-amino-acid hydrolase: BHE16_04635, BHE16_06820.
- (Z)-3-Ureidoacrylate peracid => (Z)-3-Peroxyaminoacrylate. (Z)-3-Ureidoacrylate peracid + H2O <=> (Z)-3-Peroxyaminoacrylate + Carbamate (R09947, EC 3.5.1.110). Catalysed by ureidoacrylate peracid hydrolase: BHE16_01130.
- 3-Oxopropanoate => 3-Hydroxypropanoate. 3-Hydroxypropanoate + NADP+ <=> 3-Oxopropanoate + NADPH + H+ (R09289, EC 1.1.1.-). Catalysed by 3-hydroxypropanoate dehydrogenase: BHE16_09115.
- Uracil => UMP. UMP + Diphosphate <=> Uracil + 5-Phospho-alpha-D-ribose 1-diphosphate (R00966, EC 2.4.2.9). Catalysed by uracil phosphoribosyltransferase: BHE16_06360; pyrimidine operon attenuation protein / uracil phosphoribosyltransferase: BHE16_02395.
- UMP => Uridine. UMP + H2O <=> Uridine + Orthophosphate (R00963, EC 3.1.3.5). Catalysed by 5'-nucleotidase: BHE16_06235.
- dUMP => dUDP. ATP + dUMP <=> ADP + dUDP (R02098, EC 2.7.4.9). Catalysed by dTMP kinase: BHE16_06170.
- dUMP => Deoxyuridine. dUMP + H2O <=> Deoxyuridine + Orthophosphate (R02102, EC 3.1.3.5). Catalysed by 5'-nucleotidase: BHE16_06235.
- Deoxyuridine => dUMP. ATP + Deoxyuridine <=> ADP + dUMP (R02099, EC 2.7.1.21). Catalysed by thymidine kinase: BHE16_07015.
- Deoxyuridine <=> Uracil. Deoxyuridine + Orthophosphate <=> Uracil + 2-Deoxy-D-ribose 1-phosphate (R02484, EC 2.4.2.4). Catalysed by thymidine phosphorylase: BHE16_05385.
- dTMP => Thymidine. dTMP + H2O <=> Thymidine + Orthophosphate (R01569, EC 3.1.3.5). Catalysed by 5'-nucleotidase: BHE16_06235.
- Thymidine => dTMP. ATP + Thymidine <=> ADP + dTMP (R01567, EC 2.7.1.21). Catalysed by thymidine kinase: BHE16_07015.
- Thymidine <=> Thymine + 2-Deoxy-D-ribose 1-phosphate. Thymidine + Orthophosphate <=> Thymine + 2-Deoxy-D-ribose 1-phosphate (R01570, EC 2.4.2.4). Catalysed by thymidine phosphorylase: BHE16_05385.
- dTTP => dTMP. dTTP + H2O <=> dTMP + Diphosphate (R11323, EC 3.6.1.-). Catalysed by nucleoside triphosphate pyrophosphatase: BHE16_04770.
- Ureidoacrylate => Aminoacrylate + Carbamate. Ureidoacrylate + H2O <=> Aminoacrylate + Carbamate (R09980, EC 3.5.1.110). Catalysed by ureidoacrylate peracid hydrolase: BHE16_01130.
- UTP => UMP. UTP + H2O <=> UMP + Diphosphate (R00662, EC 3.6.1.-). Catalysed by nucleoside triphosphate pyrophosphatase: BHE16_04770.
- CTP => CMP. CTP + H2O <=> CMP + Diphosphate (R00515, EC 3.6.1.-). Catalysed by nucleoside triphosphate pyrophosphatase: BHE16_04770.
- Cytosine => Uracil. Cytosine + H2O <=> Uracil + Ammonia (R00974, EC 3.5.4.1). Catalysed by cytosine/creatinine deaminase: BHE16_07040.
- CMP => Cytidine. CMP + H2O <=> Cytidine + Orthophosphate (R00511, EC 3.1.3.5). Catalysed by 5'-nucleotidase: BHE16_06235.
- CMP <=> CDP. ATP + CMP <=> ADP + CDP (R00512, EC 2.7.4.25). Catalysed by CMP/dCMP kinase: BHE16_03550.
- dCMP => Deoxycytidine. dCMP + H2O <=> Deoxycytidine + Orthophosphate (R01664, EC 3.1.3.5). Catalysed by 5'-nucleotidase: BHE16_06235.
- dCMP <=> dCDP. ATP + dCMP <=> ADP + dCDP (R01665, EC 2.7.4.25). Catalysed by CMP/dCMP kinase: BHE16_03550.
- 2'-Deoxy-5-hydroxymethylcytidine-5'-diphosphate => 2'-Deoxy-5-hydroxymethylcytidine-5'-triphosphate. 2'-Deoxy-5-hydroxymethylcytidine-5'-diphosphate + ATP <=> 2'-Deoxy-5-hydroxymethylcytidine-5'-triphosphate + ADP (R00139, EC 2.7.4.6). Catalysed by nucleoside-diphosphate kinase: BHE16_02075.
- Deoxycytidine => Deoxyuridine. Deoxycytidine + H2O <=> Deoxyuridine + Ammonia (R02485, EC 3.5.4.5). Catalysed by cytidine deaminase: BHE16_05390.
- dCTP => dUTP. dCTP + H2O <=> dUTP + Ammonia (R02325, EC 3.5.4.13). Catalysed by dCTP deaminase: BHE16_10445.
- Cytidine => Uridine. Cytidine + H2O <=> Uridine + Ammonia (R01878, EC 3.5.4.5). Catalysed by cytidine deaminase: BHE16_05390.
- 5-Methylcytosine => Thymine. 5-Methylcytosine + H2O <=> Thymine + Ammonia (R01411, EC 3.5.4.1). Catalysed by cytosine/creatinine deaminase: BHE16_07040.

Compounds on the reference map, across all species
UDP; DNA; RNA; CMP; CTP; L-Glutamine; UTP; Urea; beta-Alanine; UMP; Uracil; CDP; 5-Phospho-alpha-D-ribose 1-diphosphate; Carbamoyl phosphate; Thymine; Thymidine; 3-Oxopropanoate; dCMP; Orotate; Uridine; (S)-Dihydroorotate; dTDP; dTMP; dUMP; Cytosine; Malonate; 5,6-Dihydrouracil; N-Carbamoyl-L-aspartate; dCTP; dTTP; dUTP; Cytidine; Deoxyuridine; 2-Deoxy-D-ribose 1-phosphate; dCDP; Barbiturate; Deoxycytidine; 3',5'-Cyclic CMP; 3-Hydroxypropanoate; Orotidine 5'-phosphate; Pseudouridine 5'-phosphate; (R)-3-Amino-2-methylpropanoate; dUDP; 3'-UMP; Carbamate; Pseudouridine; Methylmalonate; 2',3'-Cyclic CMP; 2',3'-Cyclic UMP; 5-Methylcytosine; 3-Ureidopropionate; 5-Hydroxymethyldeoxycytidylate; 5-Methylbarbiturate; 3'-CMP; P1,P4-Bis(5'-uridyl) tetraphosphate; 2'-Deoxy-5-hydroxymethylcytidine-5'-diphosphate; 2'-Deoxy-5-hydroxymethylcytidine-5'-triphosphate; 3-Oxo-3-ureidopropanoate; (Z)-3-Ureidoacrylate peracid; (Z)-3-Peroxyaminoacrylate; Aminoacrylate; Ureidoacrylate; 3-Oxo-3-ureidoisobutyrate; (R)-5,6-Dihydrothymine; (R)-3-Ureidoisobutyrate; 3',5'-Cyclic UMP

Modules complete in this genome
- Pyrimidine ribonucleotide biosynthesis, UMP => UDP/UTP,CDP/CTP (M00052)
- Deoxyribonucleotide biosynthesis, ADP/GDP/CDP/UDP => dATP/dGTP/dCTP/dUTP (M00053)
- Pyrimidine deoxyribonucleotide biosynthesis, UDP => dTTP (M00938)

Related pathways
- Pentose phosphate pathway; Arginine biosynthesis; Alanine, aspartate and glutamate metabolism; Valine, leucine and isoleucine degradation; beta-Alanine metabolism
